Clusters of the STRING functional association network
Organism: Cajanus cajan

Glucose/Sorbosone dehydrogenase, and Modified RING finger domain: KK1_027507, KK1_027510, KK1_004087, KK1_012523, KK1_012635
Mixed, incl. Leak channel activity, and Detection of mechanical stimulus: KK1_046309, KK1_042653, KK1_038830, KK1_038041, KK1_035475, KK1_035044, KK1_028778, KK1_028609, KK1_026637, KK1_026058, KK1_024771, KK1_024770, KK1_004450, KK1_014326, KK1_017419, KK1_018402, KK1_018401, KK1_011414, KK1_012049, KK1_008830, KK1_010998, KK1_005969, KK1_006090, KK1_007746
Mixed, incl. VASt domain, and MORN repeat: KK1_038041, KK1_035475, KK1_035044, KK1_026637, KK1_024771, KK1_024770, KK1_004450, KK1_014326, KK1_008830, KK1_007746
VASt domain, and Voltage-dependent channel domain superfamily: KK1_026637, KK1_024771, KK1_024770, KK1_014326, KK1_008830
Detection of mechanical stimulus, and Voltage-gated hydrogen channel 1: KK1_046309, KK1_042653, KK1_038830, KK1_028778, KK1_028609, KK1_017419, KK1_018402, KK1_018401, KK1_011414, KK1_012049
Voltage-gated hydrogen channel 1, and 4F5 protein related disordered region: KK1_042653, KK1_038830, KK1_018402, KK1_018401, KK1_012049
Magnesium-dependent protein serine/threonine phosphatase complex, and Cyclin A/B1/B2 associated events during G2/M transition: KK1_046867, KK1_043562, KK1_040710, KK1_039758, KK1_039751, KK1_039118, KK1_038504, KK1_038237, KK1_036689, KK1_035870, KK1_034542, KK1_030323, KK1_028888, KK1_028447, KK1_026601, KK1_025411, KK1_025188, KK1_024266, KK1_024278, KK1_000178, KK1_000472, KK1_001887, KK1_002549, KK1_004183, KK1_013768, KK1_014932, KK1_015678, KK1_015687, KK1_023224, KK1_017713, KK1_019630, KK1_012215, KK1_013182, KK1_023990, KK1_021639, KK1_022389, KK1_008296, KK1_008312, KK1_010252, KK1_010258, KK1_010278, KK1_010293, KK1_010779, KK1_010913, KK1_011110, KK1_011112, KK1_007219, KK1_008036, KK1_019913, KK1_020943, KK1_046603
Cyclin A/B1/B2 associated events during G2/M transition, and Magnesium-dependent protein serine/threonine phosphatase complex: KK1_040710, KK1_039758, KK1_039751, KK1_038504, KK1_038237, KK1_034542, KK1_030323, KK1_028888, KK1_028447, KK1_026601, KK1_025411, KK1_024266, KK1_024278, KK1_000472, KK1_002549, KK1_004183, KK1_013768, KK1_014932, KK1_015678, KK1_023224, KK1_017713, KK1_019630, KK1_012215, KK1_013182, KK1_023990, KK1_021639, KK1_022389, KK1_008296, KK1_010258, KK1_010278, KK1_010779, KK1_010913, KK1_011110, KK1_011112, KK1_007219, KK1_008036, KK1_020943, KK1_046603
Cyclin A/B1/B2 associated events during G2/M transition, and Magnesium-dependent protein serine/threonine phosphatase complex: KK1_040710, KK1_039758, KK1_039751, KK1_038504, KK1_034542, KK1_030323, KK1_028888, KK1_028447, KK1_026601, KK1_025411, KK1_024278, KK1_000472, KK1_002549, KK1_004183, KK1_013768, KK1_014932, KK1_015678, KK1_023224, KK1_017713, KK1_019630, KK1_012215, KK1_023990, KK1_021639, KK1_022389, KK1_008296, KK1_010258, KK1_010779, KK1_010913, KK1_011110, KK1_007219, KK1_008036, KK1_020943, KK1_046603
Cyclin A/B1/B2 associated events during G2/M transition, and Protein phosphatase 4 complex: KK1_040710, KK1_039758, KK1_039751, KK1_038504, KK1_034542, KK1_030323, KK1_028888, KK1_028447, KK1_026601, KK1_025411, KK1_000472, KK1_002549, KK1_004183, KK1_013768, KK1_014932, KK1_017713, KK1_019630, KK1_012215, KK1_023990, KK1_021639, KK1_022389, KK1_008296, KK1_010779, KK1_010913, KK1_011110, KK1_007219, KK1_008036, KK1_046603
Cyclin A/B1/B2 associated events during G2/M transition: KK1_040710, KK1_039758, KK1_039751, KK1_038504, KK1_028888, KK1_028447, KK1_026601, KK1_025411, KK1_000472, KK1_002549, KK1_013768, KK1_017713, KK1_019630, KK1_012215, KK1_010913, KK1_007219, KK1_046603
Cyclin A/B1/B2 associated events during G2/M transition: KK1_040710, KK1_039758, KK1_039751, KK1_038504, KK1_028888, KK1_026601, KK1_025411, KK1_002549, KK1_013768, KK1_012215, KK1_010913, KK1_046603
Cyclin A/B1/B2 associated events during G2/M transition: KK1_039751, KK1_026601, KK1_025411, KK1_002549, KK1_012215, KK1_010913, KK1_046603
Protein phosphatase 4 complex, and Serine/Threonine protein phosphatase PP2A-like: KK1_030323, KK1_004183, KK1_014932, KK1_023990, KK1_021639, KK1_022389
EF-1 guanine nucleotide exchange domain, and Translationally controlled tumour protein: KK1_043321, KK1_025995, KK1_016982, KK1_008764, KK1_006983, KK1_007408
Protein phosphatase 2A, regulatory B subunit, B56: KK1_046867, KK1_039118, KK1_036689, KK1_035870, KK1_025188, KK1_000178, KK1_001887, KK1_015687, KK1_008312, KK1_010252, KK1_010293, KK1_019913
Protein phosphatase 2A, regulatory B subunit, B56: KK1_046867, KK1_015687, KK1_010252, KK1_010293, KK1_019913
Mixed, incl. Serine-threonine protein phosphatase, N-terminal, and UVR domain superfamily: KK1_034104, KK1_030974, KK1_026584, KK1_014132, KK1_016163, KK1_016496, KK1_022700, KK1_008693, KK1_010441, KK1_005162, KK1_007217
Mixed, incl. Negative regulation of phosphatase activity, and Serine-threonine protein phosphatase N-terminal domain: KK1_034104, KK1_030974, KK1_016496, KK1_008693, KK1_010441
SIT4 phosphatase-associated protein family, and Serine/Threonine protein phosphatase PP2A-like: KK1_040273, KK1_038325, KK1_031843, KK1_028400, KK1_012089, KK1_012667, KK1_022100, KK1_022167, KK1_008466, KK1_008196
SIT4 phosphatase-associated protein family, and Peptidase M3A/M3B: KK1_040273, KK1_028400, KK1_012667, KK1_022100, KK1_008466
Epoxide hydrolase-like, and TAP-like protein: KK1_031461, KK1_029006, KK1_027211, KK1_024872, KK1_024880, KK1_024834, KK1_022970, KK1_018574, KK1_010435, KK1_010430, KK1_005161
Biosynthesis of maresins, and TAP-like protein: KK1_031461, KK1_029006, KK1_027211, KK1_022970, KK1_018574, KK1_010435
Phosphatidic acid biosynthetic process, and Glycerolipid catabolic process: KK1_045692, KK1_033644, KK1_032847, KK1_031810, KK1_004491, KK1_017716
Strigolactone metabolic process, and Response to karrikin: KK1_047591, KK1_036894, KK1_036016, KK1_032566, KK1_029635, KK1_029694, KK1_025727, KK1_000980, KK1_011371, KK1_010721, KK1_011006
NAC: KK1_044837, KK1_033522, KK1_016325, KK1_016326, KK1_018702, KK1_021887
Strigolactone metabolic process, and Negative regulation of seed germination: KK1_047591, KK1_032566, KK1_029635, KK1_029694, KK1_000980, KK1_011371
Mixed, incl. Prolyl 4-hydroxylase, and Proline metabolism: KK1_046052, KK1_043987, KK1_041374, KK1_041333, KK1_040580, KK1_040581, KK1_036702, KK1_034633, KK1_034044, KK1_032312, KK1_032239, KK1_032234, KK1_032072, KK1_029228, KK1_028532, KK1_025717, KK1_004439, KK1_004438, KK1_023340, KK1_019390, KK1_011627, KK1_012931, KK1_010532, KK1_010727, KK1_011121, KK1_005381, KK1_005948, KK1_008258, KK1_020738, KK1_021088
Mixed, incl. Calcium-dependent cysteine-type endopeptidase activity, and Prolyl 4-hydroxylase: KK1_046052, KK1_041374, KK1_041333, KK1_034633, KK1_034044, KK1_032234, KK1_023340, KK1_010532, KK1_010727, KK1_011121, KK1_005381, KK1_005948, KK1_021088
Mixed, incl. Calcium-dependent cysteine-type endopeptidase activity, and Probable calcium-binding protein CML48/49/50: KK1_041374, KK1_034633, KK1_034044, KK1_023340, KK1_011121, KK1_005381, KK1_021088
Prolyl 4-hydroxylase, and Proline metabolism: KK1_036702, KK1_032312, KK1_032072, KK1_029228, KK1_025717, KK1_004438, KK1_019390, KK1_011627, KK1_008258, KK1_020738
Proline metabolism, and Pyrroline-5-carboxylate reductase: KK1_036702, KK1_032312, KK1_032072, KK1_029228, KK1_020738
Mixed, incl. Glycosyltransferase 2-like, and Cortical actin cytoskeleton: KK1_046608, KK1_046606, KK1_044098, KK1_041558, KK1_040562, KK1_040558, KK1_039475, KK1_030817, KK1_028202, KK1_027846, KK1_027580, KK1_025218, KK1_000758, KK1_001690, KK1_001956, KK1_014066, KK1_014484, KK1_015634, KK1_023319, KK1_023322, KK1_016114, KK1_016755, KK1_017029, KK1_008735, KK1_008734, KK1_008726, KK1_009280, KK1_009589, KK1_006676, KK1_021105, KK1_049686, KK1_047928, KK1_050599
Mixed, incl. Cortical actin cytoskeleton, and Glycosyl transferase family 2: KK1_046608, KK1_046606, KK1_044098, KK1_041558, KK1_040562, KK1_040558, KK1_039475, KK1_028202, KK1_027846, KK1_027580, KK1_025218, KK1_001690, KK1_001956, KK1_014066, KK1_014484, KK1_023319, KK1_023322, KK1_016114, KK1_016755, KK1_017029, KK1_008735, KK1_008726, KK1_009280, KK1_006676, KK1_021105, KK1_049686, KK1_047928, KK1_050599
Mixed, incl. Cortical actin cytoskeleton, and ADP-ribosylation factor GTPase-activating protein AGD11/12/13: KK1_046608, KK1_046606, KK1_041558, KK1_040562, KK1_040558, KK1_039475, KK1_028202, KK1_027846, KK1_001690, KK1_001956, KK1_014066, KK1_023319, KK1_023322, KK1_016114, KK1_016755, KK1_017029, KK1_008735, KK1_008726, KK1_009280, KK1_006676, KK1_021105, KK1_047928, KK1_050599
Mixed, incl. Cortical actin cytoskeleton, and ADP-ribosylation factor GTPase-activating protein AGD11/12/13: KK1_046606, KK1_040562, KK1_040558, KK1_039475, KK1_028202, KK1_027846, KK1_001690, KK1_001956, KK1_014066, KK1_023322, KK1_016114, KK1_016755, KK1_017029, KK1_008735, KK1_009280, KK1_006676, KK1_021105, KK1_050599
Mixed, incl. Formin Homology 2 Domain, and PIP2/PIPL1: KK1_040562, KK1_040558, KK1_039475, KK1_028202, KK1_027846, KK1_023322, KK1_016114, KK1_008735, KK1_009280, KK1_006676
Formin Homology 2 Domain, and PIP2/PIPL1: KK1_040562, KK1_040558, KK1_016114, KK1_009280, KK1_006676
Mixed, incl. ADP-ribosylation factor GTPase-activating protein AGD11/12/13, and Cortical actin cytoskeleton: KK1_001690, KK1_001956, KK1_014066, KK1_016755, KK1_017029, KK1_021105
Muscle contraction, and G protein activity: KK1_047516, KK1_047020, KK1_044361, KK1_042410, KK1_042290, KK1_041735, KK1_041737, KK1_041441, KK1_040840, KK1_040495, KK1_040452, KK1_039859, KK1_039355, KK1_036916, KK1_035830, KK1_034606, KK1_034653, KK1_034224, KK1_034205, KK1_033759, KK1_033356, KK1_032077, KK1_031548, KK1_031160, KK1_030732, KK1_029222, KK1_027262, KK1_027263, KK1_027264, KK1_026906, KK1_026868, KK1_025906, KK1_025292, KK1_001414, KK1_002665, KK1_002923, KK1_004031, KK1_004029, KK1_004586, KK1_014774, KK1_015839, KK1_017248, KK1_018074, KK1_019712, KK1_013163, KK1_013395, KK1_024038, KK1_021996, KK1_022720, KK1_010353, KK1_005488, KK1_005627, KK1_006071, KK1_006638, KK1_007352, KK1_007552, KK1_020594, KK1_047316, KK1_049502, KK1_050014
